A KEGG organism pathway
Organism: Urbifossiella limnaea (Prokaryotes > Bacteria > Planctomycetota > Urbifossiella)
The steps and any description are KEGG's general ones. This genome's genes are matched to them by orthology.
Only part of this genome's gene assignments is listed here.

Genes
  dhfrIII (ETAA1_08040): Dihydrofolate reductase type 3 [K00287; EC 1.5.1.3]
  metH (ETAA1_18590): Methionine synthase [K00548; EC 2.1.1.13]
  thyA2 (ETAA1_54090): thymidylate synthase [K00560; EC 2.1.1.45]
  glyA (ETAA1_24450): Serine hydroxymethyltransferase [K00600; EC 2.1.2.1]

Name of this pathway: Folate transport and metabolism - Urbifossiella limnaea
KEGG pathway uli04981
Class: Organismal Systems > Digestive system
